Organism: Lactuca sativa
Source: MapMan bin assignment (PLAZA 5.0)

Genes assigned to this bin (2):
- Lsat_1_v5_gn_4_56141
- Lsat_1_v5_gn_5_172941

MapMan bin: Cellular respiration > oxidative phosphorylation > alternative NAD(P)H dehydrogenase activities > type-II NAD(P)H dehydrogenase activities > NAD(P)H dehydrogenase (NDA)
Identifier: 2.4.2.1.1
Parent bin: Cellular respiration > oxidative phosphorylation > alternative NAD(P)H dehydrogenase activities > type-II NAD(P)H dehydrogenase activities
